A KEGG organism pathway
Organism: Daphnia carinata (Eukaryotes > Animals > other Arthropods > Crustaceans)
Projected from a reference pathway through KEGG orthologs, so not all of it need apply to this organism.
Only part of this genome's gene assignments is listed here.

Genes
- Mcm5 (130693705): DNA replication licensing factor MCM5 [K02209; EC 5.6.2.3]
- DNApol-alpha73 (130685343): DNA polymerase alpha subunit B [K02321]
- DNApol-epsilon255 (130690013): DNA polymerase epsilon subunit 1 [K02324; EC 2.7.7.7]
- Mcm6 (130691986): DNA replication licensing factor MCM6 [K02542; EC 5.6.2.3]
- 130703624: DNA polymerase delta subunit 3 [K03504]
- PolE4 (130691399): DNA polymerase epsilon subunit 4 [K03506; EC 2.7.7.7]
- Fen1 (130704308): flap endonuclease-1 [K04799; EC 3.1.-.-]
- PCNA (130694993): proliferating cell nuclear antigen [K04802]
- 130691153: ribonuclease H2 subunit A [K10743; EC 3.1.26.4]
- Gnf1 (130693417): replication factor C subunit 1 [K10754]
- 130702725: replication factor C subunit 2-like [K10755]
- RfC38 (130687419): replication factor C subunit 3-like [K10756]

This pathway is DNA replication - Daphnia carinata.
KEGG pathway dcar03030
Class: Genetic Information Processing > Replication and repair
